Organism: Fusarium proliferatum ET1. Proteins placed by automatic annotation (unreviewed entries).

Member: very-long-chain (3R)-3-hydroxyacyl-CoA dehydratase (EC 4.2.1.134). Genes: FPRO_03624 (A0A1L7V9B4), FPRO_04926 (A0A1L7VHD0)
  a very-long-chain (3R)-3-hydroxyacyl-CoA = a very-long-chain (2E)-enoyl-CoA + H2O [RHEA:45812]
Member: very-long-chain 3-oxoacyl-CoA reductase (EC 1.1.1.330). Genes: FPRO_10570 (A0A1L7VKB8)
  a very-long-chain (3R)-3-hydroxyacyl-CoA + NADP(+) = a very-long-chain 3-oxoacyl-CoA + NADPH + H(+) [RHEA:48680]

Pathway: fatty acid biosynthesis (lipid metabolism) in Fusarium proliferatum ET1.
